Sucrose metabolism in Agathobacter rectalis ATCC 33656

Class: Glycan biosynthesis. Proteins placed by automatic annotation (unreviewed entries).

Other members. Genes: EUBREC_0257 (C4ZAK0)
